Target: TMEM231
Organism: Homo sapiens
Evidence: text mining, prediction, high-throughput screens or automatic expansion of pathway diagrams; not curated as such by hand
Identifier: Q9H6L2
Protein name: Transmembrane protein 231

Text-mined or predicted regulation:
1. Transcription factors without a cited paper, each regulates transcription of TMEM231: CTCF, EGR1, ETS1, FOS, FOXA1, STAT1, TFAP2C [PAZAR, DoRothEA confidence D]; CXXC4, SNAPC4 [ReMap, DoRothEA confidence D]; RFX5 [HOCOMOCO, ReMap, DoRothEA confidence C]

Intercellular roles and location: cell surface, intracellular, plasma membrane transmembrane, transmembrane